# Protein modification > phosphorylation > CAMK protein kinase superfamily > SNF1-related protein kinase (SnRK3)

Organism: Eucalyptus grandis
Source: MapMan bin assignment (PLAZA 5.0)

Genes assigned to this bin (22):
Eucgr.A00690, Eucgr.A00691, Eucgr.D00272, LOC104414598, LOC104421421, LOC104422333, LOC104423228, LOC104432277, LOC104433912, LOC104434079, LOC104434136, LOC104435982, LOC104436098, LOC104436794, LOC104437136, LOC104437553, LOC104438545, LOC104440893, LOC104443329, LOC104446932, LOC104448049, LOC104456146

Identifier: 18.4.5.3
Parent bin: Protein modification > phosphorylation > CAMK protein kinase superfamily
